Pyridoxal 5'-phosphate salvage in Conexibacter arvalis

Class: Cofactor metabolism. Proteins placed by automatic annotation (unreviewed entries).

Sub-pathway: pyridoxal 5'-phosphate from pyridoxine 5'-phosphate
Step 1 of 1: pyridoxal 5'-phosphate synthase (EC 1.4.3.5). Genes: pdxH (BDZ31_004106, A0A840IJI5)
  pyridoxine 5'-phosphate + O2 = pyridoxal 5'-phosphate + H2O2 [RHEA:15149]
  pyridoxamine 5'-phosphate + O2 + H2O = pyridoxal 5'-phosphate + H2O2 + NH4(+) [RHEA:15817]
